Acetyl-CoA biosynthesis in Massilia psychrophila

Class: Metabolic intermediate biosynthesis. Proteins placed by automatic annotation (unreviewed entries).

Sub-pathway: acetyl-CoA from acetate
Step 1 of 2: acetate kinase (EC 2.7.2.1). Genes: ackA (CR103_12105, A0A2G8T0E6)
  acetate + ATP = acetyl phosphate + ADP [RHEA:11352]
